Tetrahydrofolate interconversion in Acinetobacter tjernbergiae DSM 14971 = CIP 107465

Class: One-carbon metabolism. Proteins placed by automatic annotation (unreviewed entries).

Member: glycine hydroxymethyltransferase (EC 2.1.2.1). Genes: glyA (F990_02925, V2UZR3)
  (6R)-5,10-methylene-5,6,7,8-tetrahydrofolate + glycine + H2O = (6S)-5,6,7,8-tetrahydrofolate + L-serine [RHEA:15481]
Member: methylenetetrahydrofolate reductase (NADH) (EC 1.5.1.54); methylenetetrahydrofolate reductase [NAD(P)H] (EC 1.5.1.20). Genes: F990_02823 (V2UI31)
  (6S)-5-methyl-5,6,7,8-tetrahydrofolate + NAD(+) = (6R)-5,10-methylene-5,6,7,8-tetrahydrofolate + NADH + H(+) [RHEA:19821]
Member: methylenetetrahydrofolate dehydrogenase (NADP(+)) (EC 1.5.1.5); methenyltetrahydrofolate cyclohydrolase (EC 3.5.4.9). Genes: folD (F990_03397, V2UXL9)
  (6R)-5,10-methylene-5,6,7,8-tetrahydrofolate + NADP(+) = (6R)-5,10-methenyltetrahydrofolate + NADPH [RHEA:22812]
  (6R)-5,10-methenyltetrahydrofolate + H2O = (6R)-10-formyltetrahydrofolate + H(+) [RHEA:23700]
